Hexose metabolism in Pelodiscus sinensis

Class: Carbohydrate metabolism. Proteins placed by automatic annotation (unreviewed entries).

Member: aldose 1-epimerase (EC 5.1.3.3). Genes: ENSPSIG00000004322.1 (K7F9B2)
  alpha-D-glucose = beta-D-glucose [RHEA:10264]
  alpha-D-galactose = beta-D-galactose [RHEA:28675]
Member: hexokinase (EC 2.7.1.1); glucokinase (EC 2.7.1.2). Genes: ENSPSIG00000014935.1 (K7G9T9), ENSPSIG00000015788.1 (K7GC92)
  D-glucose + ATP = D-glucose 6-phosphate + ADP + H(+) [RHEA:17825]
  a D-hexose + ATP = a D-hexose 6-phosphate + ADP + H(+) [RHEA:22740]
Member: hexokinase (EC 2.7.1.1); glucokinase (EC 2.7.1.2). Genes: ENSPSIG00000007130.1 (K7FIJ7), ENSPSIG00000017517.1 (K7GHR4)
  D-glucose + ATP = D-glucose 6-phosphate + ADP + H(+) [RHEA:17825]
  a D-hexose + ATP = a D-hexose 6-phosphate + ADP + H(+) [RHEA:22740]
  D-fructose + ATP = D-fructose 6-phosphate + ADP + H(+) [RHEA:16125]
